Sphingolipid metabolism - Camponotus floridanus (Florida carpenter ant)
KEGG pathway cfo00600
Organism: Camponotus floridanus (Florida carpenter ant) (Eukaryotes > Animals > Insects > Hymenoptera)
Projected from a reference pathway through KEGG orthologs, so not all of it need apply to this organism.
Class: Metabolism > Lipid metabolism

[Sphingosine biosynthesis (module M00099, complete in this genome)]
1. Palmitoyl-CoA => 3-Dehydrosphinganine. Palmitoyl-CoA + L-Serine <=> 3-Dehydrosphinganine + CoA + CO2 (R01281, EC 2.3.1.50). Catalysed by serine palmitoyltransferase: Spt-I (105250888), lace (105258613).
2. 3-Dehydrosphinganine => Sphinganine. Sphinganine + NADP+ <=> 3-Dehydrosphinganine + NADPH + H+ (R02978, EC 1.1.1.102). Catalysed by 3-dehydrosphinganine reductase: Kdsr (105254870).
3. Sphinganine => Dihydroceramide. Acyl-CoA + Sphinganine <=> CoA + Dihydroceramide (R06517, EC 2.3.1.291). Catalysed by sphingoid base N-palmitoyltransferase: schlank (105251260).
4. Dihydroceramide => N-Acylsphingosine. Dihydroceramide + 2 Ferrocytochrome b5 + Oxygen + 2 H+ <=> N-Acylsphingosine + 2 Ferricytochrome b5 + 2 H2O (R06519, EC 1.14.19.17). Catalysed by sphingolipid 4-desaturase/C4-monooxygenase: ifc (105254886).
5. N-Acylsphingosine => Sphingosine. N-Acylsphingosine + H2O <=> Fatty acid + Sphingosine (R01494, EC 3.5.1.23). Catalysed by alkaline ceramidase: bwa (105259020); neutral ceramidase: CDase (105251318).

[Sphingosine degradation (module M00100, complete in this genome)]
1. Sphingosine => Sphingosine 1-phosphate. Sphingosine + ATP <=> Sphingosine 1-phosphate + ADP (R01926, EC 2.7.1.91). Catalysed by sphingosine kinase: Sk2 (105251817).
2. Sphingosine 1-phosphate => Ethanolamine phosphate. Sphingosine 1-phosphate <=> Ethanolamine phosphate + Hexadecenal (R06516, EC 4.1.2.27). Catalysed by sphinganine-1-phosphate aldolase: Sply (105250393).

[Further reactions]
N-Acylsphingosine => Glucosylceramide. UDP-glucose + N-Acylsphingosine <=> UDP + Glucosylceramide (R01497, EC 2.4.1.80). Catalysed by ceramide glucosyltransferase: GlcT (105256622).
Dihydroceramide => Sphinganine. Dihydroceramide + H2O <=> Fatty acid + Sphinganine (R06518, EC 3.5.1.23). Catalysed by neutral ceramidase: CDase.
Sphinganine => Sphinganine 1-phosphate. ATP + Sphinganine <=> ADP + Sphinganine 1-phosphate (R02976, EC 2.7.1.91). Catalysed by sphingosine kinase: Sk2.
Sphinganine 1-phosphate => Ethanolamine phosphate. Sphinganine 1-phosphate <=> Ethanolamine phosphate + Hexadecanal (R02464, EC 4.1.2.27). Catalysed by sphinganine-1-phosphate aldolase: Sply.
Sphinganine 1-phosphate => Sphinganine. Sphinganine 1-phosphate + H2O <=> Sphinganine + Orthophosphate (R06520, EC 3.1.3.4). Catalysed by phospholipid phosphatase: 105253248, wun (105255546); sphingosine-1-phosphate phosphatase 1: 105256695.
Phytoceramide => Phytosphingosine. Phytoceramide + H2O <=> Fatty acid + Phytosphingosine (R06528, EC 3.5.1.23). Catalysed by neutral ceramidase: CDase.
N-Acylsphingosine => Ceramide 1-phosphate. ATP + N-Acylsphingosine <=> ADP + Ceramide 1-phosphate (R01495, EC 2.7.1.138). Catalysed by ceramide kinase: Cerk (105254556).
Ceramide 1-phosphate => N-Acylsphingosine. Ceramide 1-phosphate + H2O <=> N-Acylsphingosine + Orthophosphate (R06522, EC 3.1.3.4). Catalysed by phospholipid phosphatase: 105253248, wun; sphingosine-1-phosphate phosphatase 1: 105256695.
N-Acylsphingosine => Galactosylceramide. UDP-alpha-D-galactose + N-Acylsphingosine <=> UDP + Galactosylceramide (R01500, EC 2.4.1.47). Catalysed by ceramide galactosyltransferase: Ugt50B3 (105255889).
N-Acylsphingosine => Ceramide phosphoethanolamine. CDP-ethanolamine + N-Acylsphingosine <=> CMP + Ceramide phosphoethanolamine (R01503, EC 2.7.8.48). Catalysed by ceramide phosphoethanolamine synthase: Cpes (105249576).
Sphingomyelin => N-Acylsphingosine. Sphingomyelin + H2O <=> N-Acylsphingosine + Choline phosphate (R02541, EC 3.1.4.12). Catalysed by sphingomyelin phosphodiesterase: 105249440, 105249886, 112637142; sphingomyelin phosphodiesterase 2: nSMase (105251541); sphingomyelin phosphodiesterase 4: 105257857.
N-Acylsphingosine <=> Sphingomyelin. N-Acylsphingosine + Phosphatidylcholine <=> Sphingomyelin + 1,2-Diacyl-sn-glycerol (R08969, EC 2.7.8.27). Catalysed by sphingomyelin synthase / ceramide phosphoethanolamine synthase / phosphatidylethanolamine phospholipase C: 105253937.
N-Acylsphingosine => Ceramide phosphoethanolamine. Phosphatidylethanolamine + N-Acylsphingosine <=> Ceramide phosphoethanolamine + 1,2-Diacyl-sn-glycerol (R13541, EC 2.7.8.48). Catalysed by sphingomyelin synthase / ceramide phosphoethanolamine synthase / phosphatidylethanolamine phospholipase C: 105253937; ceramide phosphoethanolamine synthase / phosphatidylethanolamine phospholipase C: SMSr (105251218).
Sphingosine => N-Acylsphingosine. Acyl-CoA + Sphingosine <=> CoA + N-Acylsphingosine (R01496, EC 2.3.1.291). Catalysed by sphingoid base N-palmitoyltransferase: schlank.
Sphingosine => Psychosine. UDP-alpha-D-galactose + Sphingosine <=> UDP + Psychosine (R01928, EC 2.4.1.47). Catalysed by ceramide galactosyltransferase: Ugt50B3.
Glucosylceramide => N-Acylsphingosine. Glucosylceramide + H2O <=> D-Glucose + N-Acylsphingosine (R01498, EC 3.2.1.45). Catalysed by glucosylceramidase: 105249005, 105257874, 112639910.
Lactosylceramide => Glucosylceramide. Lactosylceramide + H2O <=> Glucosylceramide + D-Galactose (R03355, EC 3.2.1.23). Catalysed by beta-galactosidase: 105258784.
Gangliotriaosylceramide-II3 sulfate => Lactosylceramide sulfate. Gangliotriaosylceramide-II3 sulfate + H2O <=> Lactosylceramide sulfate + N-Acetyl-D-galactosamine (R12963, EC 3.2.1.52). Catalysed by hexosaminidase: Hexo1 (105250745), 105255235.
Sphingosine 1-phosphate => Sphingosine. Sphingosine 1-phosphate + H2O <=> Sphingosine + Orthophosphate (R06521, EC 3.1.3.4). Catalysed by phospholipid phosphatase: 105253248, wun; sphingosine-1-phosphate phosphatase 1: 105256695.
Globoside => alpha-D-Galactosyl-(1->4)-beta-D-galactosyl-(1->4)-beta-D-glucosyl-(1<->1)-ceramide. alpha-D-Galactosyl-(1->4)-beta-D-galactosyl-(1->4)-beta-D-glucosyl-(1<->1)-ceramide + N-Acetyl-D-galactosamine <=> Globoside + H2O (R04184, EC 3.2.1.52). Catalysed by hexosaminidase: Hexo1, 105255235.
D-Galactosyl-N-acetyl-D-galactosaminyl-(N-acetylneuraminyl)-D-galactosyl-D-glucosylceramide => N-Acetyl-D-galactosaminyl-(N-acetylneuraminyl)-D-galactosyl-D-glucosylceramide. D-Galactosyl-N-acetyl-D-galactosaminyl-(N-acetylneuraminyl)-D-galactosyl-D-glucosylceramide + H2O <=> N-Acetyl-D-galactosaminyl-(N-acetylneuraminyl)-D-galactosyl-D-glucosylceramide + D-Galactose (R04633, EC 3.2.1.23). Catalysed by beta-galactosidase: 105258784.
N-Acetyl-D-galactosaminyl-(N-acetylneuraminyl)-D-galactosyl-D-glucosylceramide => GM3. N-Acetyl-D-galactosaminyl-(N-acetylneuraminyl)-D-galactosyl-D-glucosylceramide + H2O <=> GM3 + N-Acetyl-D-galactosamine (R04586, EC 3.2.1.52). Catalysed by hexosaminidase: Hexo1, 105255235.
GA1 => GA2. GA1 + H2O <=> GA2 + D-Galactose (R05112, EC 3.2.1.23). Catalysed by beta-galactosidase: 105258784.
GA2 => Lactosylceramide. GA2 + H2O <=> Lactosylceramide + N-Acetyl-D-galactosamine (R03492, EC 3.2.1.52). Catalysed by hexosaminidase: Hexo1, 105255235.
D-Glucosylsphingosine => Sphingosine. D-Glucosylsphingosine + H2O <=> D-Glucose + Sphingosine (R13178, EC 3.2.1.45). Catalysed by glucosylceramidase: 105249005, 105257874, 112639910.

[Other genes on the map]
Sap-r (105258196): prosaposin [K12382]

[Modules complete in this genome]
Sphingosine biosynthesis (M00099)
Sphingosine degradation (M00100)
Ceramide biosynthesis (M00094)
